# Protein processing in endoplasmic reticulum - Nitrosotalea devaniterrae
KEGG pathway ndv04141
Organism: Nitrosotalea devaniterrae (Prokaryotes > Archaea > Nitrososphaerota > Nitrosotalea)
The steps and any description are KEGG's general ones. This genome's genes are matched to them by orthology.
Class: Genetic Information Processing > Folding, sorting and degradation

Genes:
- NDEV_0103: Uncharacterized membrane protein required for N-linked glycosylation (Modular protein) [K07151; EC 2.4.99.18]
- NDEV_1902: AAA family ATPase [K13525]
- NDEV_2097: AAA family ATPase [K13525]
- NDEV_1532: protein of unknown function [K13993]
- NDEV_2017: putative Hsp20/alpha crystallin family protein [K13993]
- NDEV_2098: Molecular chaperone (Small heat shock protein) [K13993]
- eif2a (NDEV_0105): Translation initiation factor 2 subunit alpha [K03237]
